One subsystem of EMBL GEMs Nocardia asteroides NBRC 15531, a genome-scale metabolic model of Nocardia asteroides NBRC 15531: 12 reactions and 17 genes.
The model file names no subsystems; reactions are grouped by the subsystem or pathway that their identifiers have in BiGG, VMH, KEGG or MetaCyc, so a group may be only a fragment of its pathway.

reaction | equation | compartment | EC | gene rule | PMID
Acetate kinase | Acetate + ATP <=> Acetyl phosphate + ADP | cytosol | 2.7.2.15 | WP_019049698.1 | -
Phosphotransacetylase | Acetyl-CoA + Phosphate <=> Acetyl phosphate + Coenzyme A | cytosol | 2.3.1.8 | pta | -
Acetyl-CoA synthetase | Acetate + ATP + Coenzyme A => Acetyl-CoA + AMP + Diphosphate | cytosol | 6.2.1.1 | acs or EL493_RS31860 or EL493_RS19200 | -
Acetaldehyde dehydrogenase (acetylating) | Acetaldehyde + Coenzyme A + Nicotinamide adenine dinucleotide <=> Acetyl-CoA + H+ + Nicotinamide adenine dinucleotide - reduced | cytosol | 1.2.1.10 | EL493_RS21035 or EL493_RS21820 | -
(S)-Malate:(acceptor) oxidoreductase | Flavin adenine dinucleotide oxidized + L-Malate => Flavin adenine dinucleotide reduced + Oxaloacetate | cytosol | 1.1.5.4 | WP_022565616.1 | -
D-Lactaldehyde NAD+ oxidoreductase (glutathione-formylating) | Reduced glutathione + D-Lactaldehyde + Nicotinamide adenine dinucleotide <=> H+ + (R)-S-Lactoylglutathione + Nicotinamide adenine dinucleotide - reduced | cytosol | - | EL493_RS12595 or EL493_RS17215 | -
L LACD | L-Lactate + 2 Ferricytochrome c => Pyruvate + 2 Ferrocytochrome c C42H53FeN8O6S2 | cytosol | - | mftD | -
Pyruvate flavodoxin oxidoreductase | Coenzyme A + H+ + Pyruvate + Flavodoxin (oxidized) - obsolete => Acetyl-CoA + CO2 + Flavodoxin (reduced) - obsolete | cytosol | 1.2.7.-, 1.2.7.1 | EL493_RS07240 and EL493_RS25560 | -
Pyruvate Oxidase (2) | H+ + H2O + 1.5 O2 + Phosphate + Pyruvate => Acetyl phosphate + CO2 + 2 Hydrogen peroxide | cytosol | - | EL493_RS15955 | -
Pyruvate decarboxylase | H+ + Pyruvate => Acetaldehyde + CO2 | cytosol | 4.1.1.1 | EL493_RS25925 | -
Alcohol dehydrogenase  reverse rxn  acetaldehyde   ethanol | Acetaldehyde + H+ + Nicotinamide adenine dinucleotide - reduced => Ethanol + Nicotinamide adenine dinucleotide | cytosol | 1.1.1.71 | EL493_RS18620 | -
Alcohol dehydrogenase (ethanol) | Ethanol + Nicotinamide adenine dinucleotide <=> Acetaldehyde + H+ + Nicotinamide adenine dinucleotide - reduced | cytosol | 1.1.1.71 | EL493_RS12595 or EL493_RS18620 or EL493_RS28835 | -

Subsystem: Pyruvate metabolism